MapMan bin: Cellular respiration > oxidative phosphorylation > cytochrome c > CCM cytochrome c maturation system (system I) > apocytochrome-heme assembly complex > component CcmFn
Species: Ananas comosus
Database: MapMan bin assignment (PLAZA 5.0)
Identifier: 2.4.4.2.3.2
Parent bin: Cellular respiration > oxidative phosphorylation > cytochrome c > CCM cytochrome c maturation system (system I) > apocytochrome-heme assembly complex

Genes assigned to this bin (2):
- Aco022907
- Aco024171
